Murein Biosynthesis in Ferrithrix thermotolerans DSM 19514
Subsystem of EMBL GEMs Ferrithrix thermotolerans DSM 19514, a genome-scale metabolic model of Ferrithrix thermotolerans DSM 19514. It holds 8 reactions and 4 genes.
The model file names no subsystems; reactions are grouped by the subsystem or pathway that their identifiers have in BiGG, VMH, KEGG or MetaCyc, so a group may be only a fragment of its pathway.

1. Murein polymerizing transglycosylase
   2 Undecaprenyl-diphospho-N-acetylmuramoyl-(N-acetylglucosamine)-L-ala-D-glu-meso-2,6-diaminopimeloyl-D-ala-D-ala [cytosol] → 2 H+ [cytosol] + 2 Undecaprenyl diphosphate [cytosol] + Two linked disacharide pentapeptide murein units (uncrosslinked, middle of chain) [periplasm]
   Genes: WP_072788782.1 or WP_072792162.1

2. Murein crosslinking transpeptidase 1A:(A2pm->D-ala) (periplasm)
   Two linked disacharide pentapeptide murein units (uncrosslinked, middle of chain) → D-Alanine + Two disacharide linked murein units, pentapeptide crosslinked tetrapeptide (A2pm->D-ala) (middle of chain)  (periplasm)
   Genes: WP_072790922.1

3. Murein D,D-carboxypeptidase (murein5px4p) (periplasm), EC 3.4.16.4
   H2O + Two disacharide linked murein units, pentapeptide crosslinked tetrapeptide (A2pm->D-ala) (middle of chain) → D-Alanine + Two disacharide linked murein units, tetrapeptide corsslinked tetrapeptide (A2pm->D-ala) (middle of chain)  (periplasm)
   Genes: WP_084660152.1

4. Murein D,D-carboxypeptidase (murein5p5p) (periplasm), EC 3.4.16.4
   H2O + Two linked disacharide pentapeptide murein units (uncrosslinked, middle of chain) → D-Alanine + Two linked disacharide pentapeptide and tetrapeptide murein units (uncrosslinked, middle of chain)  (periplasm)
   Genes: WP_084660152.1

5. Murein D,D-carboxypeptidase (murein5p4p) (periplasm), EC 3.4.16.4
   H2O + Two linked disacharide pentapeptide and tetrapeptide murein units (uncrosslinked, middle of chain) → D-Alanine + Two linked disacharide tetrapeptide murein units (uncrosslinked, middle of chain)  (periplasm)
   Genes: WP_084660152.1

6. Murein polymerizing transglycosylase 2 (three linked units)
   Undecaprenyl-diphospho-N-acetylmuramoyl-(N-acetylglucosamine)-L-ala-D-glu-meso-2,6-diaminopimeloyl-D-ala-D-ala [cytosol] + Two linked disacharide pentapeptide murein units (uncrosslinked, middle of chain) [periplasm] → H+ [cytosol] + Undecaprenyl diphosphate [cytosol] + Three linked disacharide pentapeptide murein units (uncrosslinked, middle of chain) [periplasm]

7. Murein crosslinking transpeptidase 1A:(A2pm->D-ala) (periplasm)
   Three linked disacharide pentapeptide murein units (uncrosslinked, middle of chain) → 2 D-Alanine + Three disacharide linked murein units (pentapeptide crosslinked tetrapeptide (A2pm->D-ala) tetrapeptide corsslinked tetrapeptide (A2pm->D-ala)) (middle of chain)  (periplasm)
   Genes: WP_072790922.1

8. Murein D,D-carboxypeptidase (murein5px4px4p) (periplasm), EC 3.4.16.4
   H2O + Three disacharide linked murein units (pentapeptide crosslinked tetrapeptide (A2pm->D-ala) tetrapeptide corsslinked tetrapeptide (A2pm->D-ala)) (middle of chain) → D-Alanine + Three disacharide linked murein units (tetrapeptide crosslinked tetrapeptide (A2pm->D-ala) & tetrapeptide corsslinked tetrapeptide (A2pm->D-ala)) (middle of chain)  (periplasm)
   Genes: WP_084660152.1

Genes: WP_072790922.1, WP_084660152.1, WP_072788782.1, WP_072792162.1